RNA processing > RNA modification > tRNA methylation > TRM9-TRM112 tRNA uridine-methyltransferase complex > component TRM9
Digitaria exilis, MapMan bin assignment (PLAZA 5.0)

Identifier: 16.5.7.4.1
Parent bin: RNA processing > RNA modification > tRNA methylation > TRM9-TRM112 tRNA uridine-methyltransferase complex

Genes assigned to this bin (3):
- Dexi1A01G0029000
- Dexi1B01G0026470
- DexiUA01G0022160
